NAD(+) biosynthesis in Clostridium chauvoei JF4335

Class: Cofactor biosynthesis. Proteins placed by automatic annotation (unreviewed entries).

Sub-pathway: nicotinate D-ribonucleotide from nicotinate
Step 1 of 1: nicotinate phosphoribosyltransferase (EC 6.3.4.21). Genes: CCH01_13550 (S6F9J5)
  5-phospho-alpha-D-ribose 1-diphosphate + nicotinate + ATP + H2O = nicotinate beta-D-ribonucleotide + ADP + phosphate + diphosphate [RHEA:36163]

Sub-pathway: deamido-NAD(+) from nicotinate D-ribonucleotide
Step 1 of 1: nicotinate-nucleotide adenylyltransferase (EC 2.7.7.18). Genes: nadD (CCH01_22200, S6F1W0)
  nicotinate beta-D-ribonucleotide + ATP + H(+) = deamido-NAD(+) + diphosphate [RHEA:22860]

Sub-pathway: NAD(+) from deamido-NAD(+) (L-Gln route)
Step 1 of 1: NAD(+) synthase (glutamine-hydrolyzing) (EC 6.3.5.1). Genes: nadE (CCH01_10220, A0A1U6J7K7)
  deamido-NAD(+) + L-glutamine + ATP + H2O = L-glutamate + AMP + diphosphate + NAD(+) + H(+) [RHEA:24384]
